L-serine biosynthesis in Xylaria flabelliformis

Class: Amino-acid biosynthesis. Proteins placed by automatic annotation (unreviewed entries).

Sub-pathway: L-serine from 3-phospho-D-glycerate
Step 1 of 3: phosphoglycerate dehydrogenase (EC 1.1.1.95). Genes: FHL15_003503 (A0A553I5R8)
  (2R)-3-phosphoglycerate + NAD(+) = 3-phosphooxypyruvate + NADH + H(+) [RHEA:12641]
Step 2 of 3: phosphoserine transaminase (EC 2.6.1.52). Genes: FHL15_000053 (A0A553IES0)
  O-phospho-L-serine + 2-oxoglutarate = 3-phosphooxypyruvate + L-glutamate [RHEA:14329]
  4-(phosphooxy)-L-threonine + 2-oxoglutarate = (R)-3-hydroxy-2-oxo-4-phosphooxybutanoate + L-glutamate [RHEA:16573]

Not placed at a step:
Other members. Genes: FHL15_005057 (A0A553I1A7)
